EMBL GEMs Idiomarina piscisalsi 10PY1A: Valine, leucine, and isoleucine metabolism
Organism: Idiomarina piscisalsi 10PY1A
12 reactions and 7 genes.
The model file names no subsystems; reactions are grouped by the subsystem or pathway that their identifiers have in BiGG, VMH, KEGG or MetaCyc, so a group may be only a fragment of its pathway.

1. 3-hydroxyisobutyryl-CoA hydrolase, EC 3.1.2.4
   H2O + (S)-3-Hydroxyisobutyryl-CoA => CoA + H+ + 3-Hydroxy-2-methylpropanoate  (cytosol)

2. 3-hydroxyisobutyrate dehydrogenase, EC 1.1.1.35
   NAD+ + 3-Hydroxy-2-methylpropanoate => H+ + NADH + (S)-Methylmalonate semialdehyde  (cytosol)
   Genes: WP_088768424.1

3. Acyl CoA dehydrogenase  isobutyryl CoA, EC 1.3.99.2
   O2 + 2 Isobutyryl-CoA => 2 H2O + 2 2-Methylprop-2-enoyl-CoA  (cytosol)
   Genes: WP_088768426.1

4. Isoleucine transaminase, EC 2.6.1.42
   2-Oxoglutarate + L-Isoleucine <=> (S)-3-Methyl-2-oxopentanoate + L-Glutamate  (cytosol)
   Genes: WP_088767924.1

5. Leucine transaminase, EC 2.6.1.67
   2-Oxoglutarate + L-Leucine <=> 4-Methyl-2-oxopentanoate + L-Glutamate  (cytosol)
   Genes: WP_088767924.1

6. L leucine dehydrogenase, EC 1.4.1.9
   H2O + L-Leucine + NAD+ <=> 4-Methyl-2-oxopentanoate + H+ + NADH + Ammonium  (cytosol)
   Genes: WP_088768152.1

7. Valine transaminase, EC 2.6.1.6
   2-Oxoglutarate + L-Valine <=> 3-Methyl-2-oxobutanoate + L-Glutamate  (cytosol)
   Genes: WP_088767924.1

8. Valine dehydrogenase, EC 1.4.1.23, 1.4.1.9
   H2O + NAD+ + L-Valine <=> 3-Methyl-2-oxobutanoate + H+ + NADH + Ammonium  (cytosol)
   Genes: WP_088768152.1

9. L-threonine deaminase, EC 4.3.1.19
   L-Threonine => 2-Oxobutanoate + Ammonium  (cytosol)
   Genes: WP_088767805.1 or WP_088767849.1

10. 2-aceto-2-hydroxybutanoate synthase, EC 2.2.1.6
   2-Oxobutanoate + H+ + Pyruvate => (S)-2-Aceto-2-hydroxybutanoate + CO2  (cytosol)

11. Ketol-acid reductoisomerase (2-Acetolactate), EC 1.1.1.86
   (S)-2-Aceto-2-hydroxybutanoate + H+ + NADPH <=> (R)-2,3-Dihydroxy-3-methylpentanoate + NADP+  (cytosol)

12. Dihydroxy-acid dehydratase (2,3-dihydroxy-3-methylpentanoate), EC 4.2.1.9
   (R)-2,3-Dihydroxy-3-methylpentanoate => (S)-3-Methyl-2-oxopentanoate + H2O  (cytosol)
   Genes: WP_088768312.1

Genes: WP_088768426.1, WP_088768312.1, WP_088768424.1, WP_088767924.1, WP_088768152.1, WP_088767805.1, WP_088767849.1